Pyruvate fermentation in Peptacetobacter hiranonis DSM 13275

Class: Fermentation. Proteins placed by automatic annotation (unreviewed entries).

Sub-pathway: formate from pyruvate
Step 1 of 1: formate C-acetyltransferase (EC 2.3.1.54). Genes: pflB (CLOHIR_01853, B6G147)
  formate + acetyl-CoA = pyruvate + CoA [RHEA:11844]
